Organism: Homo sapiens

Components:
- MMP15 (Matrix metalloproteinase-15, UniProt P51511)
- GOLGA2 (Golgin subfamily A member 2, UniProt Q08379)
- BLZF1 (Golgin-45, UniProt Q9H2G9)
- GORASP2 (Golgi reassembly-stacking protein 2, UniProt Q9H8Y8)
- TMED7 (Transmembrane emp24 domain-containing protein 7, UniProt Q9Y3B3)

hu.MAP: huMAP3_05535.1
Evidence: machine learning method evidence used in automatic assertion (ECO:0008004)

Complex: Predicted complex BLZF1-GOLGA2-GORASP2-MMP15 and others
Complex Portal accession: CPX-12234